Organism: Hymenobacter persicinus. Proteins placed by automatic annotation (unreviewed entries).

Member: glycerol-3-phosphate dehydrogenase [NAD(P)(+)] (EC 1.1.1.94); glycerol-3-phosphate dehydrogenase (NAD(+)) (EC 1.1.1.8). Genes: gpsA (EWM57_03190, A0A4Q5LFF5)
  sn-glycerol 3-phosphate + NAD(+) = dihydroxyacetone phosphate + NADH + H(+) [RHEA:11092]
  sn-glycerol 3-phosphate + NADP(+) = dihydroxyacetone phosphate + NADPH + H(+) [RHEA:11096]

Pathway: glycerophospholipid metabolism (membrane lipid metabolism) in Hymenobacter persicinus.
